RNA biosynthesis > RNA polymerase II-dependent transcription > transcription co-activation > MEDIATOR complex > regulatory kinase module
Setaria viridis, MapMan bin assignment (PLAZA 5.0)

Identifier: 15.3.4.4.4
Parent bin: RNA biosynthesis > RNA polymerase II-dependent transcription > transcription co-activation > MEDIATOR complex
Child terms with annotated genes: RNA biosynthesis > RNA polymerase II-dependent transcription > transcription co-activation > MEDIATOR complex > regulatory kinase module > component MED12 (1); RNA biosynthesis > RNA polymerase II-dependent transcription > transcription co-activation > MEDIATOR complex > regulatory kinase module > component MED13 (1); RNA biosynthesis > RNA polymerase II-dependent transcription > transcription co-activation > MEDIATOR complex > regulatory kinase module > component CDK8 (1); RNA biosynthesis > RNA polymerase II-dependent transcription > transcription co-activation > MEDIATOR complex > regulatory kinase module > component CycC (1)

RNA biosynthesis > RNA polymerase II-dependent transcription > transcription co-activation > MEDIATOR complex > regulatory kinase module > component MED12 (1):
LOC117837448

RNA biosynthesis > RNA polymerase II-dependent transcription > transcription co-activation > MEDIATOR complex > regulatory kinase module > component MED13 (1):
LOC117854065

RNA biosynthesis > RNA polymerase II-dependent transcription > transcription co-activation > MEDIATOR complex > regulatory kinase module > component CDK8 (1):
LOC117836999

RNA biosynthesis > RNA polymerase II-dependent transcription > transcription co-activation > MEDIATOR complex > regulatory kinase module > component CycC (1):
- LOC117842254 (cyclin-C1-1)
